EIF5A hypusination in Papilio xuthus

Class: Protein modification. Proteins placed by automatic annotation (unreviewed entries).

Member: deoxyhypusine monooxygenase (EC 1.14.99.29). Genes: RR46_09888 (A0A194QCH5)
  [eIF5A protein]-deoxyhypusine + AH2 + O2 = [eIF5A protein]-hypusine + A + H2O [RHEA:14101]
